Organism: Catenibacillus scindens. Proteins placed by automatic annotation (unreviewed entries).

Sub-pathway: 2-hydroxy-3-oxobutyl phosphate from D-ribulose 5-phosphate
Step 1 of 1: 3,4-dihydroxy-2-butanone-4-phosphate synthase (EC 4.1.99.12); GTP cyclohydrolase II (EC 3.5.4.25). Genes: ribBA (HNP82_002436, A0A7W8HC64)
  D-ribulose 5-phosphate = (2S)-2-hydroxy-3-oxobutyl phosphate + formate + H(+) [RHEA:18457]
  GTP + 4 H2O = 2,5-diamino-6-hydroxy-4-(5-phosphoribosylamino)-pyrimidine + formate + 2 phosphate + 3 H(+) [RHEA:23704]

Sub-pathway: 5-amino-6-(D-ribitylamino)uracil from GTP
Step 2 of 4: diaminohydroxyphosphoribosylaminopyrimidine deaminase (EC 3.5.4.26); 5-amino-6-(5-phosphoribosylamino)uracil reductase (EC 1.1.1.193). Genes: HNP82_002438 (A0A7W8HCR0)
  2,5-diamino-6-hydroxy-4-(5-phosphoribosylamino)-pyrimidine + H2O + H(+) = 5-amino-6-(5-phospho-D-ribosylamino)uracil + NH4(+) [RHEA:21868]
  5-amino-6-(5-phospho-D-ribitylamino)uracil + NADP(+) = 5-amino-6-(5-phospho-D-ribosylamino)uracil + NADPH + H(+) [RHEA:17845]

Sub-pathway: riboflavin from 2-hydroxy-3-oxobutyl phosphate and 5-amino-6-(D-ribitylamino)uracil
Step 1 of 2: 6,7-dimethyl-8-ribityllumazine synthase (EC 2.5.1.78). Genes: ribH (HNP82_002435, A0A7W8HBE6)
  (2S)-2-hydroxy-3-oxobutyl phosphate + 5-amino-6-(D-ribitylamino)uracil = 6,7-dimethyl-8-(1-D-ribityl)lumazine + phosphate + 2 H2O + H(+) [RHEA:26152]

Pathway: riboflavin biosynthesis (cofactor biosynthesis) in Catenibacillus scindens.
